Organism: Colletotrichum nymphaeae SA-01. Proteins placed by automatic annotation (unreviewed entries).

Member: ribonucleoside-diphosphate reductase (EC 1.17.4.1). Genes: CNYM01_13572 (A0A135TMF9)
  a 2'-deoxyribonucleoside 5'-diphosphate + [thioredoxin]-disulfide + H2O = a ribonucleoside 5'-diphosphate + [thioredoxin]-dithiol [RHEA:23252]

Pathway: DNA replication (genetic information processing) in Colletotrichum nymphaeae SA-01.
